Glycerophospholipid metabolism - Herbaspirillum huttiense
KEGG pathway hhf00564
Organism: Herbaspirillum huttiense (Prokaryotes > Bacteria > Betaproteobacteria > Herbaspirillum)
Genes are placed on KEGG's reference pathway by orthology. The organism may not use every step.
Only part of this genome's gene assignments is listed here.
Class: Metabolism > Lipid metabolism

[Phosphatidylethanolamine (PE) biosynthesis, PA => PS => PE (module M00093, complete in this genome)]
1) Phosphatidate => CDP-diacylglycerol. CTP + Phosphatidate <=> Diphosphate + CDP-diacylglycerol (R01799, EC 2.7.7.41). Catalysed by phosphatidate cytidylyltransferase: E2K99_00390, E2K99_11395.
2) CDP-diacylglycerol => Phosphatidylserine. CDP-diacylglycerol + L-Serine <=> CMP + Phosphatidylserine (R01800, EC 2.7.8.8). Catalysed by CDP-diacylglycerol---serine O-phosphatidyltransferase: pssA (E2K99_08800).
3) Phosphatidylserine => Phosphatidylethanolamine. Phosphatidylserine <=> Phosphatidylethanolamine + CO2 (R02055, EC 4.1.1.65). Catalysed by phosphatidylserine decarboxylase: E2K99_08795.

[Further reactions]
  Phosphatidylcholine => Phosphatidate. Phosphatidylcholine + H2O <=> Phosphatidate + Choline (R01310, EC 3.1.4.4). Catalysed by phospholipase D1/2: E2K99_13145, E2K99_20935.
  Phosphatidylcholine => Choline phosphate + 1,2-Diacyl-sn-glycerol. Phosphatidylcholine + H2O <=> 1,2-Diacyl-sn-glycerol + Choline phosphate (R01312, EC 3.1.4.3). Catalysed by phospholipase C: E2K99_13875, E2K99_19545.
  sn-Glycero-3-phosphocholine => sn-Glycerol 3-phosphate + Choline. sn-Glycero-3-phosphocholine + H2O <=> Choline + sn-Glycerol 3-phosphate (R01030, EC 3.1.4.46). Catalysed by glycerophosphoryl diester phosphodiesterase: E2K99_13870, ugpQ (E2K99_18350).
  sn-Glycerol 3-phosphate <=> Glycerone phosphate. sn-Glycerol 3-phosphate + NAD+ <=> Glycerone phosphate + NADH + H+ (R00842, EC 1.1.1.94). Catalysed by glycerol-3-phosphate dehydrogenase (NAD(P)+): E2K99_01050.
  1-Acyl-sn-glycerol 3-phosphate => Phosphatidate. Phosphatidate + CoA <=> 1-Acyl-sn-glycerol 3-phosphate + Acyl-CoA (R02241, EC 2.3.1.51). Catalysed by 1-acyl-sn-glycerol-3-phosphate acyltransferase: E2K99_02640, E2K99_03920.
  sn-Glycerol 3-phosphate <=> Glycerone phosphate. sn-Glycerol 3-phosphate + NADP+ <=> Glycerone phosphate + NADPH + H+ (R00844, EC 1.1.1.94). Catalysed by glycerol-3-phosphate dehydrogenase (NAD(P)+): E2K99_01050.
  sn-Glycerol 3-phosphate <=> Glycerone phosphate. sn-Glycerol 3-phosphate + FAD <=> Glycerone phosphate + FADH2 (R00848, EC 1.1.5.3). Catalysed by glycerol-3-phosphate dehydrogenase: E2K99_04385, E2K99_24910.
  sn-Glycerol 3-phosphate => 1-Acyl-sn-glycerol 3-phosphate. Acyl phosphate + sn-Glycerol 3-phosphate <=> 1-Acyl-sn-glycerol 3-phosphate + Orthophosphate (R12241, EC 2.3.1.275). Catalysed by acyl phosphate:glycerol-3-phosphate acyltransferase: plsY (E2K99_04125).
  Phosphatidylethanolamine => Phosphatidate. Phosphatidylethanolamine + H2O <=> Ethanolamine + Phosphatidate (R02051, EC 3.1.4.4). Catalysed by phospholipase D1/2: E2K99_13145, E2K99_20935.
  Phosphatidylethanolamine => Ethanolamine phosphate + 1,2-Diacyl-sn-glycerol. Phosphatidylethanolamine + H2O <=> 1,2-Diacyl-sn-glycerol + Ethanolamine phosphate (R02052, EC 3.1.4.3). Catalysed by phospholipase C: E2K99_13875, E2K99_19545.
  Ethanolamine <=> Acetaldehyde. Ethanolamine <=> Acetaldehyde + Ammonia (R00749, EC 4.3.1.7). Catalysed by ethanolamine ammonia-lyase large subunit: E2K99_13360; ethanolamine ammonia-lyase small subunit: E2K99_13355.
  sn-Glycero-3-phosphoethanolamine => Ethanolamine + sn-Glycerol 3-phosphate. sn-Glycero-3-phosphoethanolamine + H2O <=> Ethanolamine + sn-Glycerol 3-phosphate (R01470, EC 3.1.4.46). Catalysed by glycerophosphoryl diester phosphodiesterase: E2K99_13870, ugpQ.
  CDP-diacylglycerol => Phosphatidate. CDP-diacylglycerol + H2O <=> CMP + Phosphatidate (R01797, EC 3.6.1.26). Catalysed by CDP-diacylglycerol pyrophosphatase: E2K99_01560.
  CDP-diacylglycerol => Phosphatidylglycerophosphate. CDP-diacylglycerol + sn-Glycerol 3-phosphate <=> CMP + Phosphatidylglycerophosphate (R01801, EC 2.7.8.5). Catalysed by CDP-diacylglycerol---glycerol-3-phosphate 3-phosphatidyltransferase: pgsA (E2K99_09900).
  Phosphatidylglycerophosphate => Phosphatidylglycerol. Phosphatidylglycerophosphate + H2O <=> Phosphatidylglycerol + Orthophosphate (R02029, EC 3.1.3.27). Catalysed by phosphatidylglycerophosphatase A: E2K99_17445.
  Phosphatidylglycerol => 1,2-Diacyl-sn-glycerol + 1,2-Diacyl-sn-glycerol. Phosphatidylglycerol + H2O <=> 1,2-Diacyl-sn-glycerol + sn-Glycerol 3-phosphate (R02027, EC 3.1.4.3). Catalysed by phospholipase C: E2K99_13875, E2K99_19545.

[Modules complete in this genome]
  Phosphatidylethanolamine (PE) biosynthesis, PA => PS => PE (M00093)
